Carnitine biosynthesis in Panurus biarmicus

Class: Amine and polyamine biosynthesis. Proteins placed by automatic annotation (unreviewed entries).

Member: trimethyllysine dioxygenase (EC 1.14.11.8). Genes: Tmlhe (PANBIA_R05782, A0A7K6M5R5)
  N(6),N(6),N(6)-trimethyl-L-lysine + 2-oxoglutarate + O2 = (3S)-3-hydroxy-N(6),N(6),N(6)-trimethyl-L-lysine + succinate + CO2 [RHEA:14181]
Other members. Genes: Bbox1 (PANBIA_R07968, A0A7K6M3W3)
